volatile esters biosynthesis (during fruit ripening)

Organism: Amborella trichopoda
Source: AmborellaCyc enzyme list, placed on PMN pathways by enzyme name (computationally predicted pathway/genome database)

Reaction steps:
1. butan-1-ol + acetyl-CoA => butyl acetate + coenzyme A (EC 2.3.1.84; RXN-12362)
   enzyme: butanol acetyltransferase, encoded by V1.0_SCAFFOLD00014.51, V1.0_SCAFFOLD00063.50, V1.0_SCAFFOLD00173.3
2. benzyl alcohol + benzoyl-CoA => benzyl benzoate + coenzyme A (EC 2.3.1.196; RXN-6724)
   enzyme: benzoyl-CoA:benzyl alcohol benzoyltransferase, encoded by V1.0_SCAFFOLD00045.98, V1.0_SCAFFOLD01004.2, V1.0_SCAFFOLD00138.29, V1.0_SCAFFOLD00024.320, V1.0_SCAFFOLD00011.213, V1.0_SCAFFOLD00011.207, V1.0_SCAFFOLD00011.209, V1.0_SCAFFOLD00011.210, V1.0_SCAFFOLD00011.214
3. benzoyl-CoA + butan-1-ol => butyl benzoate + coenzyme A (EC 2.3.1.84; RXN-18667)
   no enzyme is linked to this step in the database
4. propanoyl-CoA + butan-1-ol => butyl propanoate + coenzyme A (EC 2.3.1.84; RXN-18668)
   enzyme: propanoyl-CoA:butanol O-propanoyltransferase, encoded by V1.0_SCAFFOLD00014.51, V1.0_SCAFFOLD00063.50, V1.0_SCAFFOLD00173.3
5. acetyl-CoA + propan-1-ol => propyl acetate + coenzyme A (EC 2.3.1.84; RXN-18669)
   enzyme: acetyl-CoA:propanol O-acetyltransferase, encoded by V1.0_SCAFFOLD00014.51, V1.0_SCAFFOLD00063.50, V1.0_SCAFFOLD00173.3
6. propanoyl-CoA + ethanol => ethyl propanoate + coenzyme A (EC 2.3.1.84; RXN-18670)
   enzyme: propanoyl-CoA:ethanol O-propanoyltransferase, encoded by V1.0_SCAFFOLD00014.51, V1.0_SCAFFOLD00063.50, V1.0_SCAFFOLD00173.3
7. benzoyl-CoA + propan-1-ol => propyl benzoate + coenzyme A (EC 2.3.1.84; RXN-18671)
   no enzyme is linked to this step in the database

Genes (12): V1.0_SCAFFOLD00014.51, V1.0_SCAFFOLD00063.50, V1.0_SCAFFOLD00173.3, V1.0_SCAFFOLD00045.98, V1.0_SCAFFOLD01004.2, V1.0_SCAFFOLD00138.29, V1.0_SCAFFOLD00024.320, V1.0_SCAFFOLD00011.213, V1.0_SCAFFOLD00011.207, V1.0_SCAFFOLD00011.209, V1.0_SCAFFOLD00011.210, V1.0_SCAFFOLD00011.214

Identifier: PWY-6801
Synonyms: ethylene-stimulated fruit ester biosynthesis
Pathway class: Metabolic Clusters; Phenylpropanoid Derivative Biosynthesis
Expected taxonomic range: Viridiplantae
Expected taxonomic range: Viridiplantae
References: PMID 21450321, 9177311, 20189207

Summary (from the reference record of this pathway):
The plant hormone ethylene plays an important role in the fruit ripening stages of climacteric fruits. It triggers the formation of complex sets of flavor and aroma volatiles at specific stages of fruit ripening [PMID 9177311]. In kiwi fruits, volatile esters are formed by the action of acyltransferases belonging to BAHD (benzyl alcohol-acetyl-, anthocyanin-O-hydroxy-cinnamoyl-, anthranilate-N-hydroxycinnamoyl/benzoyl-, deacetyl-vindoline) superfamily. The BAHD proteins use Coenzyme A (CoA)-thioesters as acyl donors, and one sub group of alcohol acyltransferases produce volatile esters that are associated with fruity aroma. The alcohol acylation of ripening specific acyltransferases was molecularly analyzed [PMID 21450321]. The fruit ester profiles of the kiwifruit cultivars reach peak levels at the soft end of their eating firmness stage [PMID 9177311]. Methylsulfanyl alkanoate and benzoate esters are part of the volatile profiles of kiwifruit [PMID 20189207]. ethanol is the major alcohol detected in kiwi cultivars and nearly 50% of volatile esters are ethyl esters. About this pathway The changes of volatile profiles in response to ethylene is well researched, and the above pathway documents the volatile ester formation during specific fruit ripening stages. The substrate preferences of the alcohol acyltransferase (AAT) was analyzed and found to be variable in the AAT transcripts of kiwifruit. AT16 possessed benzoyl-CoA:alcohol O-acyltransferase activity and AT9 has an acetyl-CoA:alcohol O-acyltransferase activity. Although ethanol is the main alcohol in ripe kiwifruit, AT16 and AT9 were more reactive with n-butanol as compared to ethanol [PMID 21450321].
